A KEGG organism pathway
Organism: Corynebacterium freneyi (Prokaryotes > Bacteria > Actinomycetota > Corynebacterium)
Projected from a reference pathway through KEGG orthologs, so not all of it need apply to this organism.

[Reaction sequence 1]
1) L-Aspartate => 4-Phospho-L-aspartate. ATP + L-Aspartate <=> ADP + 4-Phospho-L-aspartate (R00480, EC 2.7.2.4). Catalysed by aspartate kinase: I6L56_09240.
2) 4-Phospho-L-aspartate => L-Aspartate 4-semialdehyde. L-Aspartate 4-semialdehyde + Orthophosphate + NADP+ <=> 4-Phospho-L-aspartate + NADPH + H+ (R02291, EC 1.2.1.11). Catalysed by aspartate-semialdehyde dehydrogenase: I6L56_09245.
3) L-Aspartate 4-semialdehyde <=> L-Homoserine. L-Homoserine + NAD+ <=> L-Aspartate 4-semialdehyde + NADH + H+ (R01773, EC 1.1.1.3). Catalysed by homoserine dehydrogenase: I6L56_00455. Alternatively: L-Homoserine + NADP+ <=> L-Aspartate 4-semialdehyde + NADPH + H+ (R01775, EC 1.1.1.3). Catalysed by homoserine dehydrogenase: I6L56_00455.
4) L-Homoserine => O-Phospho-L-homoserine. ATP + L-Homoserine <=> ADP + O-Phospho-L-homoserine (R01771, EC 2.7.1.39). Catalysed by homoserine kinase: thrB (I6L56_00460).
5) O-Phospho-L-homoserine => L-Threonine. O-Phospho-L-homoserine + H2O <=> L-Threonine + Orthophosphate (R01466, EC 4.2.3.1). Catalysed by threonine synthase: thrC (I6L56_04330).

[Reaction sequence 2]
1) 3-Phospho-D-glycerate <=> 3-Phosphonooxypyruvate. 3-Phospho-D-glycerate + NAD+ <=> 3-Phosphonooxypyruvate + NADH + H+ (R01513, EC 1.1.1.95). Catalysed by D-3-phosphoglycerate dehydrogenase / 2-oxoglutarate reductase: serA (I6L56_00825).
2) 3-Phosphonooxypyruvate <=> O-Phospho-L-serine. O-Phospho-L-serine + 2-Oxoglutarate <=> 3-Phosphonooxypyruvate + L-Glutamate (R04173, EC 2.6.1.52). Catalysed by phosphoserine aminotransferase: serC (I6L56_06375).
3) O-Phospho-L-serine => L-Serine. O-Phospho-L-serine + H2O <=> L-Serine + Orthophosphate (R00582, EC 3.1.3.3). Catalysed by phosphoserine phosphatase: serB (I6L56_11675).

[Reaction sequence 3 (genes listed for only part of it)]
1) Glycine + Lipoylprotein => [Protein]-S8-aminomethyldihydrolipoyllysine + CO2. Reaction R03425. No gene is listed for this step.
2) [Protein]-S8-aminomethyldihydrolipoyllysine + Tetrahydrofolate <=> Dihydrolipoylprotein + 5,10-Methylenetetrahydrofolate + Ammonia (R04125, EC 2.1.2.10). Catalysed by glycine cleavage system T protein (aminomethyltransferase): gcvT (I6L56_06295).
3) Dihydrolipoylprotein => Lipoylprotein. Dihydrolipoylprotein + NAD+ <=> Lipoylprotein + NADH + H+ (R03815, EC 1.8.1.4). Catalysed by dihydrolipoyl dehydrogenase: lpdA (I6L56_09550).
4) From the substrate of step 2: Glycine + Tetrahydrofolate => Ammonia + 5,10-Methylenetetrahydrofolate. Glycine + Tetrahydrofolate + NAD+ <=> 5,10-Methylenetetrahydrofolate + Ammonia + CO2 + NADH + H+ (R01221, EC 1.4.1.27). Catalysed by dihydrolipoyl dehydrogenase: lpdA; glycine cleavage system T protein (aminomethyltransferase): gcvT.

[Further reactions]
Glycine <=> L-Serine. 5,10-Methylenetetrahydrofolate + Glycine + H2O <=> Tetrahydrofolate + L-Serine (R00945, EC 2.1.2.1). Catalysed by glycine hydroxymethyltransferase: I6L56_05280.
L-Serine => Pyruvate. L-Serine <=> Pyruvate + Ammonia (R00220, EC 4.3.1.17, 4.3.1.19). Catalysed by L-serine dehydratase: I6L56_02255; threonine dehydratase: ilvA (I6L56_03875).
L-Threonine => 2-Oxobutanoate. L-Threonine <=> 2-Oxobutanoate + Ammonia (R00996, EC 4.3.1.19). Catalysed by threonine dehydratase: ilvA.
L-Serine => L-Tryptophan. L-Serine + Indoleglycerol phosphate <=> L-Tryptophan + D-Glyceraldehyde 3-phosphate + H2O (R02722, EC 4.2.1.20). Catalysed by tryptophan synthase alpha chain: trpA (I6L56_03640); tryptophan synthase beta chain: trpB (I6L56_03645); tryptophan synthase beta chain: I6L56_04425.
D-Glycerate => 2-Phospho-D-glycerate. D-Glycerate + ATP <=> 2-Phospho-D-glycerate + ADP (R08572, EC 2.7.1.165). Catalysed by glycerate 2-kinase: I6L56_03590.
2-Phospho-D-glycerate <=> 3-Phospho-D-glycerate (R01518, EC 5.4.2.11). Catalysed by 2,3-bisphosphoglycerate-dependent phosphoglycerate mutase: I6L56_09655.

The pathway described above: Glycine, serine and threonine metabolism - Corynebacterium freneyi
KEGG pathway cfy00260
Class: Metabolism > Amino acid metabolism

[Modules complete in this genome]
Serine biosynthesis, glycerate-3P => serine (M00020)
Threonine biosynthesis, aspartate => homoserine => threonine (M00018)
